Organism: Sequoiadendron giganteum
Source: MapMan bin assignment (PLAZA 5.0)

MRNA enzyme (8):
SEGI_05879, SEGI_06756, SEGI_10021, SEGI_16972, SEGI_23468, SEGI_26149, SEGI_35839, SEGI_38178

MRNA cap methyltransferase (1):
SEGI_35484

CBP80-CBP20 mRNA Cap-Binding complex (4):
SEGI_07457, SEGI_12823, SEGI_17739, SEGI_34765

MapMan bin: RNA processing > RNA 5'-end capping
Identifier: 16.1
Parent bin: RNA processing
Child terms with annotated genes: RNA processing > RNA 5'-end capping > mRNA capping enzyme (8); RNA processing > RNA 5'-end capping > mRNA cap methyltransferase (1); RNA processing > RNA 5'-end capping > CBP80-CBP20 mRNA Cap-Binding complex (CBC) (4)
